L-serine biosynthesis in Jhaorihella thermophila

Class: Amino-acid biosynthesis. Proteins placed by automatic annotation (unreviewed entries).

Sub-pathway: L-serine from 3-phospho-D-glycerate
Step 1 of 3: phosphoglycerate dehydrogenase (EC 1.1.1.95); 2-oxoglutarate reductase (EC 1.1.1.399). Genes: SAMN05421751_10665 (A0A1H5VIM0)
  (2R)-3-phosphoglycerate + NAD(+) = 3-phosphooxypyruvate + NADH + H(+) [RHEA:12641]
  (R)-2-hydroxyglutarate + NAD(+) = 2-oxoglutarate + NADH + H(+) [RHEA:49612]
Step 2 of 3: phosphoserine transaminase (EC 2.6.1.52). Genes: SAMN05421751_10666 (A0A1H5VJ59)
  O-phospho-L-serine + 2-oxoglutarate = 3-phosphooxypyruvate + L-glutamate [RHEA:14329]
Step 3 of 3: phosphoserine phosphatase (EC 3.1.3.3). Genes: SAMN05421751_10668 (A0A1H5VIZ4)
  O-phospho-D-serine + H2O = D-serine + phosphate [RHEA:24873]
  O-phospho-L-serine + H2O = L-serine + phosphate [RHEA:21208]
